AGORA2 Helicobacter bilis WiWa: ROS detoxification
Organism: Helicobacter bilis WiWa
3 reactions and 7 genes.
Reactions are grouped by the subsystem they have in other AGORA2 strains.

1. Superoxide Dismutase, EC 1.15.1.1
   2 H+ + 2 superoxide → Hydrogen peroxide + O2  (cytoplasm)
   Genes: C826_RS10960 or M1L96_RS06760 [WP_004088865.1]

2. hydrogen peroxide reductase (thioredoxin), EC 1.11.1.7
   Hydrogen peroxide + Reduced thioredoxin → 2 H2O + Oxidized thioredoxin  (cytoplasm)
   Genes: C826_RS03620 or C826_RS11010

3. Hydrogen-Peroxide:Hydrogen-Peroxide Oxidoreductase Ec:1.11.1.6
   2 Hydrogen peroxide → 2 H2O + O2  (cytoplasm)
   Genes: C826_RS10030 or M1L96_RS11700 [WP_004088435.1] or C826_RS09600 or M1L96_RS11700 [WP_004088435.1] or C826_RS10030 or C826_RS09600